# Chromatin organisation > DNA methylation > RNA-independent DNA methylation > ASI1-AIPP1-EDM2 chromatin silencing regulator complex > component ASI1/IBM2

Organism: Setaria viridis
Source: MapMan bin assignment (PLAZA 5.0)

Genes assigned to this bin (1):
- LOC117858325 (protein ANTI-SILENCING 1)

Identifier: 12.5.2.5.1
Parent bin: Chromatin organisation > DNA methylation > RNA-independent DNA methylation > ASI1-AIPP1-EDM2 chromatin silencing regulator complex
